Purine nucleoside salvage in Methylophilales bacterium MBRS-H7

Class: Purine metabolism. Proteins placed by automatic annotation (unreviewed entries).

Member: purine-nucleoside phosphorylase (EC 2.4.2.1). Genes: VI33_00400 (A0A0H4IZM1)
  a purine D-ribonucleoside + phosphate = a purine nucleobase + alpha-D-ribose 1-phosphate [RHEA:19805]
